# Cell wall organisation > hemicellulose > xylan > biosynthesis > glucuronosyltransferase activities

Organism: Carpinus fangiana
Source: MapMan bin assignment (PLAZA 5.0)

Cell wall organisation > hemicellulose > xylan > biosynthesis > glucuronosyltransferase activities > glucuronosyltransferase (GUX) (3):
Cfa018547, Cfa006588, Cfa002829

Cell wall organisation > hemicellulose > xylan > biosynthesis > glucuronosyltransferase activities > glucuronoxylan glucuronosyltransferase (IRX7) (1):
Cfa010297

Identifier: 21.2.2.1.2
Parent bin: Cell wall organisation > hemicellulose > xylan > biosynthesis
Child terms with annotated genes: Cell wall organisation > hemicellulose > xylan > biosynthesis > glucuronosyltransferase activities > glucuronosyltransferase (GUX) (3); Cell wall organisation > hemicellulose > xylan > biosynthesis > glucuronosyltransferase activities > glucuronoxylan glucuronosyltransferase (IRX7) (1)
